L-homocysteine biosynthesis in Sphingomonas zeae

Class: Amino-acid biosynthesis. Proteins placed by automatic annotation (unreviewed entries).

Sub-pathway: L-homocysteine from S-adenosyl-L-homocysteine
Step 1 of 1: adenosylhomocysteinase (EC 3.13.2.1). Genes: ahcY (HP438_07125, A0A7Y6B5D5)
  S-adenosyl-L-homocysteine + H2O = L-homocysteine + adenosine [RHEA:21708]
